Triacylglycerol biosynthesis in Herbidospora galbida

Class: Glycerolipid metabolism. Proteins placed by automatic annotation (unreviewed entries).

Member: diacylglycerol O-acyltransferase (EC 2.3.1.20). Genes: FDA94_29650 (A0A4U3M6G5), FDA94_32380 (A0A4U3M6J4)
  an acyl-CoA + a 1,2-diacyl-sn-glycerol = a triacyl-sn-glycerol + CoA [RHEA:10868]
